L-tryptophan biosynthesis in Photobacterium chitinilyticum

Class: Amino-acid biosynthesis. Proteins placed by automatic annotation (unreviewed entries).

Sub-pathway: L-tryptophan from chorismate
Step 1 of 5: anthranilate synthase (EC 4.1.3.27). Genes: EDI28_12235 (A0A444JQG6)
  chorismate + L-glutamine = anthranilate + pyruvate + L-glutamate + H(+) [RHEA:21732]
Step 2 of 5: anthranilate phosphoribosyltransferase (EC 2.4.2.18). Genes: trpD (EDI28_12225, A0A444JQF6)
  N-(5-phospho-beta-D-ribosyl)anthranilate + diphosphate = 5-phospho-alpha-D-ribose 1-diphosphate + anthranilate [RHEA:11768]
Step 4 of 5: indole-3-glycerol-phosphate synthase (EC 4.1.1.48); phosphoribosylanthranilate isomerase (EC 5.3.1.24). Genes: trpF (EDI28_12220, A0A3S3ULL9)
  1-(2-carboxyphenylamino)-1-deoxy-D-ribulose 5-phosphate + H(+) = (1S,2R)-1-C-(indol-3-yl)glycerol 3-phosphate + CO2 + H2O [RHEA:23476]
  N-(5-phospho-beta-D-ribosyl)anthranilate = 1-(2-carboxyphenylamino)-1-deoxy-D-ribulose 5-phosphate [RHEA:21540]
Step 5 of 5: tryptophan synthase (EC 4.2.1.20). Genes: trpA (EDI28_12210, A0A3S3QPH7), trpB (EDI28_03415, A0A3S3RBJ3), trpB (EDI28_12215, A0A3S3RH84)
  (1S,2R)-1-C-(indol-3-yl)glycerol 3-phosphate + L-serine = D-glyceraldehyde 3-phosphate + L-tryptophan + H2O [RHEA:10532]
